Nicotinate and nicotinamide metabolism - Streptomyces reticuli
KEGG pathway srw00760
Organism: Streptomyces reticuli (Prokaryotes > Bacteria > Actinomycetota > Streptomyces)
Genes are placed on KEGG's reference pathway by orthology. The organism may not use every step.
Class: Metabolism > Metabolism of cofactors and vitamins

NAD biosynthesis, aspartate => quinolinate => NAD (module M00115, complete in this genome):
(1) L-Aspartate => Iminoaspartate. L-Aspartate + Oxygen <=> Iminoaspartate + Hydrogen peroxide (R00481, EC 1.4.3.16). Catalysed by L-aspartate oxidase: nadB (TUE45_04928).
(2) Iminoaspartate => Quinolinate. Quinolinate + 2 H2O + Orthophosphate <=> Iminoaspartate + Glycerone phosphate (R04292, EC 2.5.1.72). Catalysed by quinolinate synthase: nadA (TUE45_02689).
(3) Quinolinate => Nicotinate D-ribonucleotide. Nicotinate D-ribonucleotide + Diphosphate + CO2 <=> Quinolinate + 5-Phospho-alpha-D-ribose 1-diphosphate (R03348, EC 2.4.2.19). Catalysed by nicotinate-nucleotide pyrophosphorylase (carboxylating): nadC (TUE45_04929).
(4) Nicotinate D-ribonucleotide <=> Deamino-NAD+. ATP + Nicotinate D-ribonucleotide <=> Diphosphate + Deamino-NAD+ (R03005, EC 2.7.7.18). Catalysed by nicotinate-nucleotide adenylyltransferase: nadD (TUE45_03184).
(5) Deamino-NAD+ => NAD+. ATP + Deamino-NAD+ + L-Glutamine + H2O <=> AMP + Diphosphate + NAD+ + L-Glutamate (R00257, EC 6.3.5.1). Catalysed by NAD+ synthase (glutamine-hydrolysing): nadE (TUE45_04122).

Further reactions:
  Succinate semialdehyde => Succinate. Succinate semialdehyde + NAD+ + H2O <=> Succinate + NADH + H+ (R00713, EC 1.2.1.16). Catalysed by succinate-semialdehyde dehydrogenase / glutarate-semialdehyde dehydrogenase: gabD1 (TUE45_01595), gabD2 (TUE45_05300).
  Succinate semialdehyde => Succinate. Succinate semialdehyde + NADP+ + H2O <=> Succinate + NADPH + H+ (R00714, EC 1.2.1.16, 1.2.1.79). Catalysed by succinate-semialdehyde dehydrogenase / glutarate-semialdehyde dehydrogenase: gabD1, gabD2.
  Nicotinate D-ribonucleotide <=> Nicotinate. Nicotinate D-ribonucleotide + Diphosphate + ADP + Orthophosphate <=> Nicotinate + 5-Phospho-alpha-D-ribose 1-diphosphate + ATP + H2O + H+ (R01724, EC 6.3.4.21). Catalysed by nicotinate phosphoribosyltransferase: pncB1 (TUE45_03509), pncB2 (TUE45_pSRc_0041).
  Nicotinate D-ribonucleotide => Nicotinate D-ribonucleoside. Nicotinate D-ribonucleotide + H2O <=> Nicotinate D-ribonucleoside + Orthophosphate (R03346, EC 3.1.3.5). Catalysed by 5'-nucleotidase: yhcR (TUE45_04687); 5'-nucleotidase: nagD (TUE45_03452).
  Nicotinate D-ribonucleoside <=> Nicotinate. Nicotinate D-ribonucleoside + Orthophosphate <=> Nicotinate + alpha-D-Ribose 1-phosphate + H+ (R02295, EC 2.4.2.1). Catalysed by purine-nucleoside phosphorylase: punA (TUE45_05460).
  Deamino-NAD+ => Nicotinate D-ribonucleotide. Deamino-NAD+ + H2O <=> AMP + Nicotinate D-ribonucleotide (R03004, EC 3.6.1.22). Catalysed by NAD+ diphosphatase: nudC (TUE45_05698).
  Nicotinamide => Nicotinate. Nicotinamide + H2O <=> Nicotinate + Ammonia (R01268, EC 3.5.1.19). Catalysed by nicotinamidase/pyrazinamidase: nicF (TUE45_03510).
  NAD+ => Nicotinamide D-ribonucleotide. NAD+ + H2O <=> AMP + Nicotinamide D-ribonucleotide (R00103, EC 3.6.1.22). Catalysed by NAD+ diphosphatase: nudC.
  Nicotinamide D-ribonucleotide <=> NAD+. ATP + Nicotinamide D-ribonucleotide <=> Diphosphate + NAD+ (R00137, EC 2.7.7.18). Catalysed by nicotinate-nucleotide adenylyltransferase: nadD.
  NAD+ => NADP+. ATP + NAD+ <=> ADP + NADP+ (R00104, EC 2.7.1.23). Catalysed by NAD+ kinase: ppnK_1 (TUE45_01104), ppnK_2 (TUE45_02252).
  NAD+ => Nicotinamide. NAD+ + Histone N6-acetyl-L-lysine + H2O <=> Nicotinamide + Histone-L-lysine + O-Acetyl-ADP-ribose + H+ (R10633, EC 2.3.1.286). Catalysed by NAD-dependent protein deacetylase/lipoamidase: cobB_3 (TUE45_07064).
  NAD+ => Nicotinamide. NAD+ + Protein N6-acetyl-L-lysine + H2O <=> Nicotinamide + Protein lysine + O-Acetyl-ADP-ribose + H+ (R10634, EC 2.3.1.286). Catalysed by NAD-dependent protein deacetylase/lipoamidase: cobB_3.
  Nicotinamide D-ribonucleotide => Nicotinate D-ribonucleotide. Nicotinamide D-ribonucleotide + H2O <=> Nicotinate D-ribonucleotide + Ammonia (R02322, EC 3.5.1.42). Catalysed by nicotinamide-nucleotide amidase: pncC (TUE45_06251).
  Nicotinamide D-ribonucleotide => Nicotinamide-beta-riboside. Nicotinamide D-ribonucleotide + H2O <=> Nicotinamide-beta-riboside + Orthophosphate (R02323, EC 3.1.3.5). Catalysed by 5'-nucleotidase: yhcR; 5'-nucleotidase: nagD.
  Nicotinamide-beta-riboside <=> Nicotinamide. Nicotinamide-beta-riboside + Orthophosphate <=> Nicotinamide + alpha-D-Ribose 1-phosphate (R02294, EC 2.4.2.1). Catalysed by purine-nucleoside phosphorylase: punA.

Modules complete in this genome:
  NAD biosynthesis, aspartate => quinolinate => NAD (M00115)
